One subsystem of EMBL GEMs Fulvivirga imtechensis AK7, a genome-scale metabolic model of Fulvivirga imtechensis AK7: 7 reactions and 7 genes.
The model file names no subsystems; reactions are grouped by the subsystem or pathway that their identifiers have in BiGG, VMH, KEGG or MetaCyc, so a group may be only a fragment of its pathway.

reaction | equation | compartment | EC | gene rule | PMID
Acetyl-CoA synthetase | Acetate + ATP + CoA -> Acetyl-CoA + AMP + Diphosphate | cytosol | 6.2.1.1 | WP_009580065.1 or WP_009580427.1 | -
Phosphotransacetylase | Acetyl-CoA + Phosphate <-> Acetyl phosphate + CoA | cytosol | 2.3.1.8 | - | -
Aldose reductase (acetol) | Acetol + H+ + NADPH -> (S)-Propane-1,2-diol + NADP+ | cytosol | - | - | -
D-lactate dehydrogenase | D-Lactate + NAD+ <-> H+ + NADH + Pyruvate | cytosol | 1.1.1.28 | WP_009579405.1 | -
Pyruvate Oxidase (2) | H+ + H2O + 1.5 O2 + Phosphate + Pyruvate -> Acetyl phosphate + CO2 + 2 Hydrogen peroxide | cytosol | - | WP_009578286.1 | -
Alcohol dehydrogenase  reverse rxn  acetaldehyde   ethanol | Acetaldehyde + H+ + NADH -> Ethanol + NAD+ | cytosol | 1.1.1.71 | WP_009579465.1 or WP_009580434.1 | -
Alcohol dehydrogenase (ethanol) | Ethanol + NAD+ <-> Acetaldehyde + H+ + NADH | cytosol | 1.1.1.71 | WP_009579465.1 or WP_009582301.1 | -

Subsystem: Pyruvate metabolism